# Protein modification > lipidation > glycophosphatidylinositol (GPI) anchor addition > GPI transamidase complex

Organism: Digitaria exilis
Source: MapMan bin assignment (PLAZA 5.0)

Protein modification > lipidation > glycophosphatidylinositol (GPI) anchor addition > GPI transamidase complex > component PIG-K (2):
- Dexi1A01G0009380
- Dexi1B01G0009020

Protein modification > lipidation > glycophosphatidylinositol (GPI) anchor addition > GPI transamidase complex > component PIG-S (3):
Dexi5A01G0035990, Dexi5A01G0036000, Dexi5B01G0035970

Protein modification > lipidation > glycophosphatidylinositol (GPI) anchor addition > GPI transamidase complex > component PIG-T (1):
Dexi4B01G0016520

Protein modification > lipidation > glycophosphatidylinositol (GPI) anchor addition > GPI transamidase complex > component PIG-U (2):
- Dexi1B01G0022680
- Dexi1A01G0023630

Protein modification > lipidation > glycophosphatidylinositol (GPI) anchor addition > GPI transamidase complex > component GAA1 (1):
- Dexi5A01G0023600

Identifier: 18.3.4.2
Parent bin: Protein modification > lipidation > glycophosphatidylinositol (GPI) anchor addition
Child terms with annotated genes: Protein modification > lipidation > glycophosphatidylinositol (GPI) anchor addition > GPI transamidase complex > component PIG-K (2); Protein modification > lipidation > glycophosphatidylinositol (GPI) anchor addition > GPI transamidase complex > component PIG-S (3); Protein modification > lipidation > glycophosphatidylinositol (GPI) anchor addition > GPI transamidase complex > component PIG-T (1); Protein modification > lipidation > glycophosphatidylinositol (GPI) anchor addition > GPI transamidase complex > component PIG-U (2); Protein modification > lipidation > glycophosphatidylinositol (GPI) anchor addition > GPI transamidase complex > component GAA1 (1)
